Organism: Phaeobacter porticola. Proteins placed by automatic annotation (unreviewed entries).

Sub-pathway: (S)-malate from isocitrate
Step 2 of 2: malate synthase (EC 2.3.3.9). Genes: glcB (PhaeoP97_00962, A0A1L3I2Q9)
  glyoxylate + acetyl-CoA + H2O = (S)-malate + CoA + H(+) [RHEA:18181]

Pathway: glyoxylate cycle (carbohydrate metabolism) in Phaeobacter porticola.
